Organism: Synchytrium microbalum. Proteins placed by automatic annotation (unreviewed entries).

Sub-pathway: S-methyl-5-thio-alpha-D-ribose 1-phosphate from S-methyl-5'-thioadenosine (phosphorylase route)
Step 1 of 1: S-methyl-5'-thioadenosine phosphorylase (EC 2.4.2.28). Genes: SmJEL517_g05072 (A0A507BXS0)
  S-methyl-5'-thioadenosine + phosphate = 5-(methylsulfanyl)-alpha-D-ribose 1-phosphate + adenine [RHEA:11852]

Sub-pathway: L-methionine from S-methyl-5-thio-alpha-D-ribose 1-phosphate
Step 1 of 6: S-methyl-5-thioribose-1-phosphate isomerase (EC 5.3.1.23). Genes: MRI1 (SmJEL517_g02699, A0A507C5G2)
  5-(methylsulfanyl)-alpha-D-ribose 1-phosphate = 5-(methylsulfanyl)-D-ribulose 1-phosphate [RHEA:19989]
Step 2 of 6: methylthioribulose 1-phosphate dehydratase (EC 4.2.1.109). Genes: MDE1 (SmJEL517_g01222, A0A507C569)
  5-(methylsulfanyl)-D-ribulose 1-phosphate = 5-methylsulfanyl-2,3-dioxopentyl phosphate + H2O [RHEA:15549]
Step 5 of 6: acireductone dioxygenase (Ni(2+)-requiring) (EC 1.13.11.53); acireductone dioxygenase (Fe(2+)-requiring) (EC 1.13.11.54). Genes: ADI1 (SmJEL517_g05471, A0A507BL53)
  1,2-dihydroxy-5-(methylsulfanyl)pent-1-en-3-one + O2 = 3-(methylsulfanyl)propanoate + CO + formate + 2 H(+) [RHEA:14161]
  1,2-dihydroxy-5-(methylsulfanyl)pent-1-en-3-one + O2 = 4-methylsulfanyl-2-oxobutanoate + formate + 2 H(+) [RHEA:24504]

Pathway: L-methionine biosynthesis via salvage pathway (amino-acid biosynthesis) in Synchytrium microbalum.
